Organism: Staphylococcus pragensis. Proteins placed by automatic annotation (unreviewed entries).

Sub-pathway: menaquinol from 1,4-dihydroxy-2-naphthoate
Step 1 of 2: 1,4-dihydroxy-2-naphthoate polyprenyltransferase (EC 2.5.1.74). Genes: menA (E2558_02075, A0A4Z1BDY2)
  an all-trans-polyprenyl diphosphate + 1,4-dihydroxy-2-naphthoate + H(+) = a 2-demethylmenaquinol + CO2 + diphosphate [RHEA:26478]
Step 2 of 2: demethylmenaquinone methyltransferase (EC 2.1.1.163). Genes: menG (E2558_03955, A0A4Z1B4W4)
  a 2-demethylmenaquinol + S-adenosyl-L-methionine = a menaquinol + S-adenosyl-L-homocysteine + H(+) [RHEA:42640]

Not placed at a step:
Member: o-succinylbenzoate--CoA ligase (EC 6.2.1.26). Genes: menE (E2558_05450, A0A4Z1C079)
  2-succinylbenzoate + ATP + CoA = 2-succinylbenzoyl-CoA + AMP + diphosphate [RHEA:17009]
Member: 2-succinyl-5-enolpyruvyl-6-hydroxy-3-cyclohexene-1-carboxylic-acid synthase (EC 2.2.1.9). Genes: menD (E2558_02085, A0A4Z1BRJ3)
  isochorismate + 2-oxoglutarate + H(+) = 5-enolpyruvoyl-6-hydroxy-2-succinyl-cyclohex-3-ene-1-carboxylate + CO2 [RHEA:25593]
Member: 2-succinyl-6-hydroxy-2,4-cyclohexadiene-1-carboxylate synthase (EC 4.2.99.20). Genes: menH (E2558_02090, A0A4Z1C833)
  5-enolpyruvoyl-6-hydroxy-2-succinyl-cyclohex-3-ene-1-carboxylate = (1R,6R)-6-hydroxy-2-succinyl-cyclohexa-2,4-diene-1-carboxylate + pyruvate [RHEA:25597]
Member: 1,4-dihydroxy-2-naphthoyl-CoA synthase (EC 4.1.3.36). Genes: menB (E2558_02095, A0A4Z1BY46)
  2-succinylbenzoyl-CoA + H(+) = 1,4-dihydroxy-2-naphthoyl-CoA + H2O [RHEA:26562]

Pathway: menaquinone biosynthesis (quinol/quinone metabolism) in Staphylococcus pragensis.
